Organism: Avicennia marina
Source: MapMan bin assignment (PLAZA 5.0)

Genes assigned to this bin (1):
- MSTRG.10530

MapMan bin: RNA biosynthesis > RNA polymerase II-dependent transcription > transcription elongation > PAF1C transcription initiation and elongation complex > component VIP3/SKI8
Identifier: 15.3.5.1.6
Parent bin: RNA biosynthesis > RNA polymerase II-dependent transcription > transcription elongation > PAF1C transcription initiation and elongation complex
